Organism: Sylvietta virens. Proteins placed by automatic annotation (unreviewed entries).

Member: glycogen(starch) synthase (EC 2.4.1.11). Genes: Gys2 (SYLVIR_R00915, A0A7L0LIT1)
  [(1->4)-alpha-D-glucosyl](n) + UDP-alpha-D-glucose = [(1->4)-alpha-D-glucosyl](n+1) + UDP + H(+) [RHEA:18549]
Member: UTP--glucose-1-phosphate uridylyltransferase (EC 2.7.7.9). Genes: Ugp2 (SYLVIR_R03428, A0A7L0L252)
  alpha-D-glucose 1-phosphate + UTP + H(+) = UDP-alpha-D-glucose + diphosphate [RHEA:19889]

Pathway: glycogen biosynthesis (glycan biosynthesis) in Sylvietta virens.
